Pathway: Aldosterone-regulated sodium reabsorption - Dipodomys spectabilis (banner-tailed kangaroo rat)
KEGG pathway dsp04960
Organism: Dipodomys spectabilis (banner-tailed kangaroo rat) (Eukaryotes > Animals > Mammals > Rodents)
Derived from the reference map by orthology, which does not show that the pathway is active here.
Class: Organismal Systems > Excretory system

Sodium transport across the tight epithelia of Na+ reabsorbing tissues such as the distal part of the kidney nephron and colon is the major factor determining total-body Na+ levels, and thus, long-term blood pressure. Aldosterone plays a major role in sodium and potassium metabolism by binding to epithelial mineralocorticoid receptors (MR) in the renal collecting duct cells localized in the distal nephron, promoting sodium resorption and potassium excretion. Aldosterone enters a target cell and binds MR, which translocates into the nucleus and regulates gene transcription. Activation of MR leads to increased expression of Sgk-1, which phosphorylates Nedd4-2, an ubiquitin-ligase which targets ENAC to proteosomal degradation. Phosphorylated Nedd4-2 dissociates from ENAC, increasing its apical membrane abundance. Activation of MR also leads to increased expression of Na+/K+-ATPase, thus causing a net increase in sodium uptake from the renal filtrate. The specificity of MR for aldosterone is provided by 11beta-HSD2 by the rapid conversion of cortisol to cortisone in renal cortical collecting duct cells. Recently, besides genomic effects mediated by activated MR, rapid aldosterone actions that are independent of translation and transcription have been documented.

## Interactions and regulation (reference wiring, genes placed by orthology)
Cortisol activates Nr3c2.
Nr3c2 induces expression of Scnn1b/Scnn1g, Sgk1/122114215 [SGK1], Kras, Fxyd4 and Atp1a3 group (Atp1a3, Atp1a4, Atp1a1, Atp1b3, Atp1b4, Atp1b2, Atp1b1, Fxyd2, 122109693 [ATP1A], 122098267 [ATP1B]).
Sgk1/122114215 [SGK1] activates Kcnj1.
Sgk1/122114215 [SGK1] inhibits Nedd4l by phosphorylation.
Nedd4l ubiquitinates Scnn1b/Scnn1g.
Kras indirectly activates Pik3r2 group (Pik3r2, Pik3r1, Pik3cb, Pik3ca, Pik3cd, 122108047 [PIK3R1_2_3], 122123339 [PIK3CA_B_D]).
Pik3r2 group activates Phosphatidylinositol-3,4,5-trisphosphate.
Phosphatidylinositol-3,4,5-trisphosphate activates Pdpk1.
Pdpk1 activates Sgk1/122114215 [SGK1] by phosphorylation.
Aldosterone activates Nr3c2.
Sfn binds Nedd4l.
Ins activates Insr.
Insr activates Irs1.
Irs1 activates Pik3r2 group.
Igf1 activates Insr.

## Genes
Atp1b3 (122095270): sodium/potassium-transporting ATPase subunit beta-3 [K01540]
Pik3cb (122095294): phosphatidylinositol 4,5-bisphosphate 3-kinase catalytic subunit beta isoform [K00922; EC 2.7.1.153]
Atp1b4 (122095401): protein ATP1B4 isoform X1 [K01540]
Mapk1 (122095844): mitogen-activated protein kinase 1 [K04371; EC 2.7.11.24]
Mapk3 (122096287): mitogen-activated protein kinase 3 [K04371; EC 2.7.11.24]
Atp1a3 (122097361): sodium/potassium-transporting ATPase subunit alpha-3 [K01539; EC 7.2.2.13]
122098267: sodium/potassium-transporting ATPase subunit beta-3-like [K01540]
Kras (122098841): GTPase KRas isoform X1 [K07827]
Atp1b2 (122100434): sodium/potassium-transporting ATPase subunit beta-2 [K01540]
Pik3r2 (122100872): LOW QUALITY PROTEIN: phosphatidylinositol 3-kinase regulatory subunit beta [K02649]
Ins (122102073): insulin [K04526]
Atp1b1 (122103692): sodium/potassium-transporting ATPase subunit beta-1 [K01540]
Kcnj1 (122104203): ATP-sensitive inward rectifier potassium channel 1 isoform X1 [K04995]
Nedd4l (122104283): E3 ubiquitin-protein ligase NEDD4-like isoform X1 [K13305; EC 2.3.2.26]
Sgk1 (122107005): serine/threonine-protein kinase Sgk1 isoform X1 [K13302; EC 2.7.11.1]
Pik3ca (122107232): phosphatidylinositol 4,5-bisphosphate 3-kinase catalytic subunit alpha isoform [K00922; EC 2.7.1.153]
Irs1 (122107464): insulin receptor substrate 1 [K16172]
122108047: phosphoinositide-3-kinase regulatory subunit alpha/beta/delta [K02649]
Atp1a4 (122109204): sodium/potassium-transporting ATPase subunit alpha-4 [K01539; EC 7.2.2.13]
122109693: sodium/potassium-transporting ATPase subunit alpha-2 isoform X1 [K01539; EC 7.2.2.13]
Fxyd2 (122110287): sodium/potassium-transporting ATPase subunit gamma isoform X1 [K01538]
Prkcg (122110671): protein kinase C gamma type isoform X1 [K19663; EC 2.7.11.13]
122114215: serine/threonine-protein kinase Sgk1-like [K13302; EC 2.7.11.1]
Sfn (122115255): 14-3-3 protein sigma [K06644]
Prkcb (122116145): protein kinase C beta type isoform X1 [K19662; EC 2.7.11.13]
Scnn1g (122116177): amiloride-sensitive sodium channel subunit gamma [K04827]
Scnn1b (122116178): amiloride-sensitive sodium channel subunit beta [K04825]
Pik3r1 (122117343): phosphatidylinositol 3-kinase regulatory subunit alpha isoform X1 [K02649]
Atp1a1 (122118322): sodium/potassium-transporting ATPase subunit alpha-1 isoform X1 [K01539; EC 7.2.2.13]
Igf1 (122119198): insulin-like growth factor I isoform X1 [K05459]
Insr (122119565): insulin receptor isoform X1 [K04527; EC 2.7.10.1]
Pik3cd (122121501): phosphatidylinositol 4,5-bisphosphate 3-kinase catalytic subunit delta isoform isoform X1 [K00922; EC 2.7.1.153]
Fxyd4 (122122214): FXYD domain-containing ion transport regulator 4 [K13359]
122123339: phosphatidylinositol 4,5-bisphosphate 3-kinase catalytic subunit delta isoform-like [K00922; EC 2.7.1.153]
Nherf2 (122123758): Na(+)/H(+) exchange regulatory cofactor NHE-RF2 isoform X1 [K13358]
Pdpk1 (122123899): 3-phosphoinositide-dependent protein kinase 1 isoform X1 [K06276; EC 2.7.11.1]
Hsd11b2 (122126079): corticosteroid 11-beta-dehydrogenase isozyme 2 [K00071; EC 1.1.1.-]
Nr3c2 (122127257): mineralocorticoid receptor [K08555]
Prkca (122128350): protein kinase C alpha type [K02677; EC 2.7.11.13]

## Compounds on the reference map, across all species
Potassium cation; 3',5'-Cyclic AMP; Cl-; Cortisol; Cortisone; Sodium cation; Aldosterone; Phosphatidylinositol-3,4,5-trisphosphate

## Related pathways
Steroid hormone biosynthesis; Ubiquitin mediated proteolysis; Tight junction
